Vesicle trafficking > post-Golgi trafficking > vacuolar protein sorting > regulatory factor (COV1)
Erigeron canadensis, MapMan bin assignment (PLAZA 5.0)

Identifier: 22.3.3.3
Parent bin: Vesicle trafficking > post-Golgi trafficking > vacuolar protein sorting

Genes assigned to this bin (5):
ECA234G1199, ECA238G0504, ECA240G3496, ECA246G4356, ECA247G2886
